Organism: Bermanella marisrubri. Proteins placed by automatic annotation (unreviewed entries).

Sub-pathway: L-seryl-tRNA(Sec) from L-serine and tRNA(Sec)
Step 1 of 1: serine--tRNA ligase (EC 6.1.1.11). Genes: serS (RED65_01560, Q1N4M2)
  tRNA(Ser) + L-serine + ATP = L-seryl-tRNA(Ser) + AMP + diphosphate + H(+) [RHEA:12292]
  tRNA(Sec) + L-serine + ATP = L-seryl-tRNA(Sec) + AMP + diphosphate + H(+) [RHEA:42580]

Pathway: selenocysteinyl-tRNA(Sec) biosynthesis (aminoacyl-trna biosynthesis) in Bermanella marisrubri.
